MapMan bin: External stimuli response > pathogen > effector-triggered immunity (ETI) network
Species: Punica granatum
Database: MapMan bin assignment (PLAZA 5.0)
Identifier: 26.9.2
Parent bin: External stimuli response > pathogen
Child terms with annotated genes: External stimuli response > pathogen > effector-triggered immunity (ETI) network > TNL-mediated effector-triggered immunity (49); External stimuli response > pathogen > effector-triggered immunity (ETI) network > RIN4-RPM1 immune signalling (7); External stimuli response > pathogen > effector-triggered immunity (ETI) network > regulatory protein (NDR1) (1); External stimuli response > pathogen > effector-triggered immunity (ETI) network > EDS1-PAD4/SAG101 signalling heterodimers (10); External stimuli response > pathogen > effector-triggered immunity (ETI) network > co-regulatory protein (RAR1) (1); External stimuli response > pathogen > effector-triggered immunity (ETI) network > immunity suppressor protein (SOBER/TIPSY) (1)

External stimuli response > pathogen > effector-triggered immunity (ETI) network > TNL-mediated effector-triggered immunity (49):
- PGR004G0437
- PGR004G2168
- PGR004G2738
- PGR031G2484
- PGR031G2883
- PGR031G3276
- PGR031G3491
- PGR031G3643
- PGR042G3882
- PGR044G1140
- PGR044G1211
- PGR044G1274
- PGR044G1624
- PGR044G2023
- PGR065G0002
- PGR083G0956
- PGR083G1087
- PGR083G2261
- PGR102G0476
- PGR102G0510
- PGR102G1004
- PGR102G1117
- PGR102G1567
- PGR102G1677
- PGR102G1711
- PGR102G1716
- PGR102G2298
- PGR102G2303
- PGR119G0184
- PGR119G0377
- PGR142G0007
- PGR142G0152
- PGR142G0345
- PGR142G0676
- PGR142G0894
- PGR142G1610
- PGR142G2081
- PGR142G2088
- PGR142G2421
- PGR142G2663
- PGR142G2724
- PGR142G2950
- PGR142G2983
- PGR142G3156
- PGR142G3250
- PGR142G3334
- PGR142G3396
- PGR142G3812
- PGR142G4245

External stimuli response > pathogen > effector-triggered immunity (ETI) network > RIN4-RPM1 immune signalling (7):
PGR044G0545 PGR142G0768 PGR083G1505 PGR083G2795 PGR004G2448 PGR044G0352 PGR004G2124

External stimuli response > pathogen > effector-triggered immunity (ETI) network > regulatory protein (NDR1) (1):
- PGR083G2635

External stimuli response > pathogen > effector-triggered immunity (ETI) network > EDS1-PAD4/SAG101 signalling heterodimers (10):
PGR119G1832, PGR102G1322, PGR102G1228, PGR142G3586, PGR102G2206, PGR142G0819, PGR119G0365, PGR044G1480, PGR142G3985, PGR044G1186

External stimuli response > pathogen > effector-triggered immunity (ETI) network > co-regulatory protein (RAR1) (1):
PGR042G2278

External stimuli response > pathogen > effector-triggered immunity (ETI) network > immunity suppressor protein (SOBER/TIPSY) (1):
- PGR004G2776
